Fatty acid beta-oxidation in Cruoricaptor ignavus

Class: Lipid metabolism. Proteins placed by automatic annotation (unreviewed entries).

Member: 3-hydroxyacyl-CoA dehydrogenase (EC 1.1.1.35). Genes: SAMN05443429_10591 (A0A1M6EFB0)
  a (3S)-3-hydroxyacyl-CoA + NAD(+) = a 3-oxoacyl-CoA + NADH + H(+) [RHEA:22432]
